# Fatty acid biosynthesis - Pseudomonas yamanorum
KEGG pathway pym00061
Organism: Pseudomonas yamanorum (Prokaryotes > Bacteria > other Gammaproteobacteria > Pseudomonas)
Derived from the reference map by orthology, which does not show that the pathway is active here.
Class: Metabolism > Lipid metabolism

## Fatty acid biosynthesis, elongation (module M00083, complete in this genome)
(1) Acetyl-[acyl-carrier protein] + Malonyl-[acyl-carrier protein] => Acetoacetyl-[acp]. Acetyl-[acyl-carrier protein] + Malonyl-[acyl-carrier protein] <=> Acetoacetyl-[acp] + CO2 + Acyl-carrier protein (R04355, EC 2.3.1.179, 2.3.1.41). Catalysed by 3-oxoacyl-[acyl-carrier-protein] synthase I: AK972_1596, AK972_5492; 3-oxoacyl-[acyl-carrier-protein] synthase II: AK972_1372, AK972_2442, AK972_5495.
(2) Acetoacetyl-[acp] <=> (3R)-3-Hydroxybutanoyl-[acyl-carrier protein]. (3R)-3-Hydroxybutanoyl-[acyl-carrier protein] + NADP+ <=> Acetoacetyl-[acp] + NADPH + H+ (R04533, EC 1.1.1.100). Catalysed by 3-oxoacyl-[acyl-carrier protein] reductase: AK972_1033, AK972_1370, AK972_1747, AK972_1924, AK972_2161, AK972_2354, AK972_2860, AK972_3762, AK972_4354, AK972_4914, AK972_4915, AK972_5255, AK972_5494, AK972_5700.
(3) (3R)-3-Hydroxybutanoyl-[acyl-carrier protein] <=> But-2-enoyl-[acyl-carrier protein]. (3R)-3-Hydroxybutanoyl-[acyl-carrier protein] <=> But-2-enoyl-[acyl-carrier protein] + H2O (R04428, EC 4.2.1.59). Catalysed by 3-hydroxyacyl-[acyl-carrier protein] dehydratase / trans-2-decenoyl-[acyl-carrier protein] isomerase: AK972_1597; 3-hydroxyacyl-[acyl-carrier-protein] dehydratase: AK972_4711.
(4) But-2-enoyl-[acyl-carrier protein] <=> Butyryl-[acp]. Butyryl-[acp] + NAD+ <=> But-2-enoyl-[acyl-carrier protein] + NADH + H+ (R04429, EC 1.3.1.9). Catalysed by enoyl-[acyl-carrier protein] reductase / trans-2-enoyl-CoA reductase (NAD+): AK972_4193.
(5) Butyryl-[acp] + Malonyl-[acyl-carrier protein] => 3-Oxohexanoyl-[acp]. Butyryl-[acp] + Malonyl-[acyl-carrier protein] <=> 3-Oxohexanoyl-[acp] + CO2 + Acyl-carrier protein (R04952, EC 2.3.1.179, 2.3.1.41). Catalysed by 3-oxoacyl-[acyl-carrier-protein] synthase I: AK972_1596, AK972_5492; 3-oxoacyl-[acyl-carrier-protein] synthase II: AK972_1372, AK972_2442, AK972_5495.
(6) 3-Oxohexanoyl-[acp] <=> (3R)-3-Hydroxyhexanoyl-[acyl-carrier protein]. (3R)-3-Hydroxyhexanoyl-[acyl-carrier protein] + NADP+ <=> 3-Oxohexanoyl-[acp] + NADPH + H+ (R04953, EC 1.1.1.100). Catalysed by 3-oxoacyl-[acyl-carrier protein] reductase: AK972_1033, AK972_1370, AK972_1747, AK972_1924, AK972_2161, AK972_2354, AK972_2860, AK972_3762, AK972_4354, AK972_4914, AK972_4915, AK972_5255, AK972_5494, AK972_5700.
(7) (3R)-3-Hydroxyhexanoyl-[acyl-carrier protein] <=> trans-Hex-2-enoyl-[acp]. (3R)-3-Hydroxyhexanoyl-[acyl-carrier protein] <=> trans-Hex-2-enoyl-[acp] + H2O (R04954, EC 4.2.1.59). Catalysed by 3-hydroxyacyl-[acyl-carrier protein] dehydratase / trans-2-decenoyl-[acyl-carrier protein] isomerase: AK972_1597; 3-hydroxyacyl-[acyl-carrier-protein] dehydratase: AK972_4711.
(8) trans-Hex-2-enoyl-[acp] <=> Hexanoyl-[acp]. Hexanoyl-[acp] + NAD+ <=> trans-Hex-2-enoyl-[acp] + NADH + H+ (R04955, EC 1.3.1.9). Catalysed by enoyl-[acyl-carrier protein] reductase / trans-2-enoyl-CoA reductase (NAD+): AK972_4193.
(9) Hexanoyl-[acp] + Malonyl-[acyl-carrier protein] => 3-Oxooctanoyl-[acp]. Hexanoyl-[acp] + Malonyl-[acyl-carrier protein] <=> 3-Oxooctanoyl-[acp] + CO2 + Acyl-carrier protein (R04957, EC 2.3.1.179, 2.3.1.41). Catalysed by 3-oxoacyl-[acyl-carrier-protein] synthase I: AK972_1596, AK972_5492; 3-oxoacyl-[acyl-carrier-protein] synthase II: AK972_1372, AK972_2442, AK972_5495.
(10) 3-Oxooctanoyl-[acp] <=> (3R)-3-Hydroxyoctanoyl-[acyl-carrier protein]. (3R)-3-Hydroxyoctanoyl-[acyl-carrier protein] + NADP+ <=> 3-Oxooctanoyl-[acp] + NADPH + H+ (R04536, EC 1.1.1.100). Catalysed by 3-oxoacyl-[acyl-carrier protein] reductase: AK972_1033, AK972_1370, AK972_1747, AK972_1924, AK972_2161, AK972_2354, AK972_2860, AK972_3762, AK972_4354, AK972_4914, AK972_4915, AK972_5255, AK972_5494, AK972_5700.
(11) (3R)-3-Hydroxyoctanoyl-[acyl-carrier protein] <=> trans-Oct-2-enoyl-[acp]. (3R)-3-Hydroxyoctanoyl-[acyl-carrier protein] <=> trans-Oct-2-enoyl-[acp] + H2O (R04537, EC 4.2.1.59). Catalysed by 3-hydroxyacyl-[acyl-carrier protein] dehydratase / trans-2-decenoyl-[acyl-carrier protein] isomerase: AK972_1597; 3-hydroxyacyl-[acyl-carrier-protein] dehydratase: AK972_4711.
(12) trans-Oct-2-enoyl-[acp] <=> Octanoyl-[acp]. Octanoyl-[acp] + NAD+ <=> trans-Oct-2-enoyl-[acp] + NADH + H+ (R04958, EC 1.3.1.9). Catalysed by enoyl-[acyl-carrier protein] reductase / trans-2-enoyl-CoA reductase (NAD+): AK972_4193.
(13) Octanoyl-[acp] + Malonyl-[acyl-carrier protein] => 3-Oxodecanoyl-[acp]. Octanoyl-[acp] + Malonyl-[acyl-carrier protein] <=> 3-Oxodecanoyl-[acp] + CO2 + Acyl-carrier protein (R04960, EC 2.3.1.179, 2.3.1.41). Catalysed by 3-oxoacyl-[acyl-carrier-protein] synthase I: AK972_1596, AK972_5492; 3-oxoacyl-[acyl-carrier-protein] synthase II: AK972_1372, AK972_2442, AK972_5495.
(14) 3-Oxodecanoyl-[acp] <=> (3R)-3-Hydroxydecanoyl-[acyl-carrier protein]. (3R)-3-Hydroxydecanoyl-[acyl-carrier protein] + NADP+ <=> 3-Oxodecanoyl-[acp] + NADPH (R04534, EC 1.1.1.100). Catalysed by 3-oxoacyl-[acyl-carrier protein] reductase: AK972_1033, AK972_1370, AK972_1747, AK972_1924, AK972_2161, AK972_2354, AK972_2860, AK972_3762, AK972_4354, AK972_4914, AK972_4915, AK972_5255, AK972_5494, AK972_5700.
(15) (3R)-3-Hydroxydecanoyl-[acyl-carrier protein] <=> trans-Dec-2-enoyl-[acp]. (3R)-3-Hydroxydecanoyl-[acyl-carrier protein] <=> trans-Dec-2-enoyl-[acp] + H2O (R04535, EC 4.2.1.59). Catalysed by 3-hydroxyacyl-[acyl-carrier protein] dehydratase / trans-2-decenoyl-[acyl-carrier protein] isomerase: AK972_1597; 3-hydroxyacyl-[acyl-carrier-protein] dehydratase: AK972_4711.
(16) trans-Dec-2-enoyl-[acp] <=> Decanoyl-[acp]. Decanoyl-[acp] + NAD+ <=> trans-Dec-2-enoyl-[acp] + NADH + H+ (R04961, EC 1.3.1.9). Catalysed by enoyl-[acyl-carrier protein] reductase / trans-2-enoyl-CoA reductase (NAD+): AK972_4193.
(17) Decanoyl-[acp] + Malonyl-[acyl-carrier protein] => 3-Oxododecanoyl-[acp]. Decanoyl-[acp] + Malonyl-[acyl-carrier protein] <=> 3-Oxododecanoyl-[acp] + CO2 + Acyl-carrier protein (R04963, EC 2.3.1.179, 2.3.1.41). Catalysed by 3-oxoacyl-[acyl-carrier-protein] synthase I: AK972_1596, AK972_5492; 3-oxoacyl-[acyl-carrier-protein] synthase II: AK972_1372, AK972_2442, AK972_5495.
(18) 3-Oxododecanoyl-[acp] <=> (3R)-3-Hydroxydodecanoyl-[acyl-carrier protein]. (3R)-3-Hydroxydodecanoyl-[acyl-carrier protein] + NADP+ <=> 3-Oxododecanoyl-[acp] + NADPH + H+ (R04964, EC 1.1.1.100). Catalysed by 3-oxoacyl-[acyl-carrier protein] reductase: AK972_1033, AK972_1370, AK972_1747, AK972_1924, AK972_2161, AK972_2354, AK972_2860, AK972_3762, AK972_4354, AK972_4914, AK972_4915, AK972_5255, AK972_5494, AK972_5700.
(19) (3R)-3-Hydroxydodecanoyl-[acyl-carrier protein] <=> trans-Dodec-2-enoyl-[acp]. (3R)-3-Hydroxydodecanoyl-[acyl-carrier protein] <=> trans-Dodec-2-enoyl-[acp] + H2O (R04965, EC 4.2.1.59). Catalysed by 3-hydroxyacyl-[acyl-carrier protein] dehydratase / trans-2-decenoyl-[acyl-carrier protein] isomerase: AK972_1597; 3-hydroxyacyl-[acyl-carrier-protein] dehydratase: AK972_4711.
(20) trans-Dodec-2-enoyl-[acp] <=> Dodecanoyl-[acyl-carrier protein]. Dodecanoyl-[acyl-carrier protein] + NAD+ <=> trans-Dodec-2-enoyl-[acp] + NADH + H+ (R04724, EC 1.3.1.9). Catalysed by enoyl-[acyl-carrier protein] reductase / trans-2-enoyl-CoA reductase (NAD+): AK972_4193.
(21) Dodecanoyl-[acyl-carrier protein] + Malonyl-[acyl-carrier protein] => 3-Oxotetradecanoyl-[acp]. Dodecanoyl-[acyl-carrier protein] + Malonyl-[acyl-carrier protein] <=> 3-Oxotetradecanoyl-[acp] + CO2 + Acyl-carrier protein (R04726, EC 2.3.1.179, 2.3.1.41). Catalysed by 3-oxoacyl-[acyl-carrier-protein] synthase I: AK972_1596, AK972_5492; 3-oxoacyl-[acyl-carrier-protein] synthase II: AK972_1372, AK972_2442, AK972_5495.
(22) 3-Oxotetradecanoyl-[acp] <=> (3R)-3-Hydroxytetradecanoyl-[acyl-carrier protein]. (3R)-3-Hydroxytetradecanoyl-[acyl-carrier protein] + NADP+ <=> 3-Oxotetradecanoyl-[acp] + NADPH + H+ (R04566, EC 1.1.1.100). Catalysed by 3-oxoacyl-[acyl-carrier protein] reductase: AK972_1033, AK972_1370, AK972_1747, AK972_1924, AK972_2161, AK972_2354, AK972_2860, AK972_3762, AK972_4354, AK972_4914, AK972_4915, AK972_5255, AK972_5494, AK972_5700.
(23) (3R)-3-Hydroxytetradecanoyl-[acyl-carrier protein] <=> trans-Tetradec-2-enoyl-[acp]. (3R)-3-Hydroxytetradecanoyl-[acyl-carrier protein] <=> trans-Tetradec-2-enoyl-[acp] + H2O (R04568, EC 4.2.1.59). Catalysed by 3-hydroxyacyl-[acyl-carrier protein] dehydratase / trans-2-decenoyl-[acyl-carrier protein] isomerase: AK972_1597; 3-hydroxyacyl-[acyl-carrier-protein] dehydratase: AK972_4711.
(24) trans-Tetradec-2-enoyl-[acp] <=> Tetradecanoyl-[acp]. Tetradecanoyl-[acp] + NAD+ <=> trans-Tetradec-2-enoyl-[acp] + NADH + H+ (R04966, EC 1.3.1.9). Catalysed by enoyl-[acyl-carrier protein] reductase / trans-2-enoyl-CoA reductase (NAD+): AK972_4193.
(25) Tetradecanoyl-[acp] + Malonyl-[acyl-carrier protein] => 3-Oxohexadecanoyl-[acp]. Tetradecanoyl-[acp] + Malonyl-[acyl-carrier protein] <=> 3-Oxohexadecanoyl-[acp] + CO2 + Acyl-carrier protein (R04968, EC 2.3.1.179, 2.3.1.41). Catalysed by 3-oxoacyl-[acyl-carrier-protein] synthase I: AK972_1596, AK972_5492; 3-oxoacyl-[acyl-carrier-protein] synthase II: AK972_1372, AK972_2442, AK972_5495.
(26) 3-Oxohexadecanoyl-[acp] <=> (3R)-3-Hydroxypalmitoyl-[acyl-carrier protein]. (3R)-3-Hydroxypalmitoyl-[acyl-carrier protein] + NADP+ <=> 3-Oxohexadecanoyl-[acp] + NADPH + H+ (R04543, EC 1.1.1.100). Catalysed by 3-oxoacyl-[acyl-carrier protein] reductase: AK972_1033, AK972_1370, AK972_1747, AK972_1924, AK972_2161, AK972_2354, AK972_2860, AK972_3762, AK972_4354, AK972_4914, AK972_4915, AK972_5255, AK972_5494, AK972_5700.
(27) (3R)-3-Hydroxypalmitoyl-[acyl-carrier protein] <=> trans-Hexadec-2-enoyl-[acp]. (3R)-3-Hydroxypalmitoyl-[acyl-carrier protein] <=> trans-Hexadec-2-enoyl-[acp] + H2O (R04544, EC 4.2.1.59). Catalysed by 3-hydroxyacyl-[acyl-carrier protein] dehydratase / trans-2-decenoyl-[acyl-carrier protein] isomerase: AK972_1597; 3-hydroxyacyl-[acyl-carrier-protein] dehydratase: AK972_4711.
(28) trans-Hexadec-2-enoyl-[acp] <=> Hexadecanoyl-[acp]. Hexadecanoyl-[acp] + NAD+ <=> trans-Hexadec-2-enoyl-[acp] + NADH + H+ (R04969, EC 1.3.1.9). Catalysed by enoyl-[acyl-carrier protein] reductase / trans-2-enoyl-CoA reductase (NAD+): AK972_4193.

## Fatty acid biosynthesis, initiation (module M00082, complete in this genome)
(1) Acetyl-CoA <=> Malonyl-CoA. ATP + Acetyl-CoA + HCO3- <=> ADP + Orthophosphate + Malonyl-CoA (R00742, EC 6.4.1.2). Catalysed by acetyl-CoA carboxylase, biotin carboxylase subunit: AK972_5293; acetyl-CoA carboxylase carboxyl transferase subunit alpha: AK972_4706; acetyl-CoA carboxylase carboxyl transferase subunit beta: AK972_3865; acetyl-CoA carboxylase biotin carboxyl carrier protein: AK972_5292.
(2) Malonyl-CoA => Malonyl-[acyl-carrier protein]. Malonyl-CoA + Acyl-carrier protein <=> CoA + Malonyl-[acyl-carrier protein] (R01626, EC 2.3.1.39). Catalysed by [acyl-carrier-protein] S-malonyltransferase: AK972_1369.
(3) From the substrate of step 1: Acetyl-CoA => Acetyl-[acyl-carrier protein]. Reaction R01624. No gene is listed for this step.
(4) Acetyl-[acyl-carrier protein] + Malonyl-[acyl-carrier protein] => Acetoacetyl-[acp]. Reaction R04355 (AK972_1596, AK972_5492, AK972_1372, AK972_2442, AK972_5495), as in step 1 of module M00083.
- Alternative to steps 3-4: Acetyl-CoA + Malonyl-[acyl-carrier protein] => Acetoacetyl-[acp]. Acetyl-CoA + Malonyl-[acyl-carrier protein] <=> Acetoacetyl-[acp] + CoA + CO2 (R10707, EC 2.3.1.180). Catalysed by 3-oxoacyl-[acyl-carrier-protein] synthase III: AK972_1469, AK972_4075.

## Further reactions
- Hexadecanoic acid => Palmitoyl-CoA. ATP + Hexadecanoic acid + CoA <=> AMP + Palmitoyl-CoA + Diphosphate (R01280, EC 6.2.1.3). Catalysed by long-chain-fatty-acid---CoA ligase: AK972_1201, AK972_1202, AK972_1605, AK972_2357.
- Acyl-[acyl-carrier protein] + Malonyl-[acyl-carrier protein] => 3-Oxoacyl-[acyl-carrier protein]. Acyl-[acyl-carrier protein] + Malonyl-[acyl-carrier protein] <=> 3-Oxoacyl-[acyl-carrier protein] + CO2 + Acyl-carrier protein (R02768, EC 2.3.1.179, 2.3.1.41). Catalysed by 3-oxoacyl-[acyl-carrier-protein] synthase I: AK972_1596, AK972_5492; 3-oxoacyl-[acyl-carrier-protein] synthase II: AK972_1372, AK972_2442, AK972_5495.
- 3-Oxoacyl-[acyl-carrier protein] <=> (3R)-3-Hydroxyacyl-[acyl-carrier protein]. (3R)-3-Hydroxyacyl-[acyl-carrier protein] + NADP+ <=> 3-Oxoacyl-[acyl-carrier protein] + NADPH + H+ (R02767, EC 1.1.1.100). Catalysed by 3-oxoacyl-[acyl-carrier protein] reductase: AK972_1033, AK972_1370, AK972_1747, AK972_1924, AK972_2161, AK972_2354, AK972_2860, AK972_3762, AK972_4354, AK972_4914, AK972_4915, AK972_5255, AK972_5494, AK972_5700.
- (3R)-3-Hydroxyacyl-[acyl-carrier protein] <=> trans-2,3-Dehydroacyl-[acyl-carrier protein]. (3R)-3-Hydroxyacyl-[acyl-carrier protein] <=> trans-2,3-Dehydroacyl-[acyl-carrier protein] + H2O (R10208, EC 4.2.1.59). Catalysed by 3-hydroxyacyl-[acyl-carrier protein] dehydratase / trans-2-decenoyl-[acyl-carrier protein] isomerase: AK972_1597; 3-hydroxyacyl-[acyl-carrier-protein] dehydratase: AK972_4711.
- trans-2,3-Dehydroacyl-[acyl-carrier protein] <=> Acyl-[acyl-carrier protein]. Acyl-[acyl-carrier protein] + NAD+ <=> trans-2,3-Dehydroacyl-[acyl-carrier protein] + NADH + H+ (R01403, EC 1.3.1.9). Catalysed by enoyl-[acyl-carrier protein] reductase / trans-2-enoyl-CoA reductase (NAD+): AK972_4193.
- Hexadecanoyl-[acp] + Malonyl-[acyl-carrier protein] => 3-Oxostearoyl-[acp]. Hexadecanoyl-[acp] + Malonyl-[acyl-carrier protein] <=> 3-Oxostearoyl-[acp] + Acyl-carrier protein + CO2 (R07762, EC 2.3.1.179, 2.3.1.41). Catalysed by 3-oxoacyl-[acyl-carrier-protein] synthase I: AK972_1596, AK972_5492; 3-oxoacyl-[acyl-carrier-protein] synthase II: AK972_1372, AK972_2442, AK972_5495.
- 3-Oxostearoyl-[acp] <=> (3R)-3-Hydroxyoctadecanoyl-[acyl-carrier protein]. 3-Oxostearoyl-[acp] + NADPH + H+ <=> (3R)-3-Hydroxyoctadecanoyl-[acyl-carrier protein] + NADP+ (R07763, EC 1.1.1.100). Catalysed by 3-oxoacyl-[acyl-carrier protein] reductase: AK972_1033, AK972_1370, AK972_1747, AK972_1924, AK972_2161, AK972_2354, AK972_2860, AK972_3762, AK972_4354, AK972_4914, AK972_4915, AK972_5255, AK972_5494, AK972_5700.
- (3R)-3-Hydroxyoctadecanoyl-[acyl-carrier protein] <=> (2E)-Octadecenoyl-[acp]. (3R)-3-Hydroxyoctadecanoyl-[acyl-carrier protein] <=> (2E)-Octadecenoyl-[acp] + H2O (R07764, EC 2.3.1.-, 4.2.1.-). Catalysed by 3-hydroxyacyl-[acyl-carrier-protein] dehydratase: AK972_4711.
- trans-Dec-2-enoyl-[acp] <=> cis-Dec-3-enoyl-[acp] (R07639, EC 5.3.3.14). Catalysed by 3-hydroxyacyl-[acyl-carrier protein] dehydratase / trans-2-decenoyl-[acyl-carrier protein] isomerase: AK972_1597.
- Long-chain fatty acid => Long-chain acyl-CoA. ATP + Long-chain fatty acid + CoA <=> AMP + Diphosphate + Long-chain acyl-CoA (R00390, EC 6.2.1.3). Catalysed by long-chain-fatty-acid---CoA ligase: AK972_1201, AK972_1202, AK972_1605, AK972_2357.

## Other genes on the map
- AK972_1371: Acyl carrier protein [K02078]
- AK972_5480: Acyl carrier protein (ACP1) [K02078]
- AK972_5481: Acyl carrier protein [K02078]

## Compounds on the reference map, across all species
Acetyl-CoA; Malonyl-CoA; Palmitoyl-CoA; Acyl-[acyl-carrier protein]; Acyl-carrier protein; Hexadecanoic acid; Malonate; Long-chain fatty acid; 3-Oxoacyl-[acyl-carrier protein]; trans-2,3-Dehydroacyl-[acyl-carrier protein]; (9Z)-Octadecenoic acid; Oleoyl-[acyl-carrier protein]; Malonyl-[acyl-carrier protein]; (3R)-3-Hydroxyacyl-[acyl-carrier protein]; Octadecanoic acid; Decanoic acid; Dodecanoic acid; Long-chain acyl-CoA; Acetyl-[acyl-carrier protein]; Octadecanoyl-[acyl-carrier protein]; cis-Dec-3-enoyl-[acp]; But-2-enoyl-[acyl-carrier protein]; (3R)-3-Hydroxybutanoyl-[acyl-carrier protein]; (3R)-3-Hydroxydecanoyl-[acyl-carrier protein]; (3R)-3-Hydroxyoctanoyl-[acyl-carrier protein]; (3R)-3-Hydroxypalmitoyl-[acyl-carrier protein]; (3R)-3-Hydroxytetradecanoyl-[acyl-carrier protein]; Dodecanoyl-[acyl-carrier protein]; Acetoacetyl-[acp]; Butyryl-[acp]; 3-Oxohexanoyl-[acp]; (3R)-3-Hydroxyhexanoyl-[acyl-carrier protein]; trans-Hex-2-enoyl-[acp]; Hexanoyl-[acp]; 3-Oxooctanoyl-[acp]; trans-Oct-2-enoyl-[acp]; Octanoyl-[acp]; 3-Oxodecanoyl-[acp]; trans-Dec-2-enoyl-[acp]; Decanoyl-[acp]; 3-Oxododecanoyl-[acp]; (3R)-3-Hydroxydodecanoyl-[acyl-carrier protein]; trans-Dodec-2-enoyl-[acp]; 3-Oxotetradecanoyl-[acp]; trans-Tetradec-2-enoyl-[acp]; Tetradecanoyl-[acp]; 3-Oxohexadecanoyl-[acp]; trans-Hexadec-2-enoyl-[acp]; Hexadecanoyl-[acp]; Octanoic acid; Tetradecanoic acid; (9Z)-Hexadecenoic acid; 3-Oxostearoyl-[acp]; (3R)-3-Hydroxyoctadecanoyl-[acyl-carrier protein]; (2E)-Octadecenoyl-[acp]; Hexadecenoyl-[acyl-carrier protein]; Long-chain acyl-[acyl-carrier protein]; n-7 Unsaturated acyl-[acyl-carrier protein]

## Modules complete in this genome
- beta-Oxidation, acyl-CoA synthesis (M00086)
- Fatty acid biosynthesis, initiation (M00082)
- Fatty acid biosynthesis, elongation (M00083)

## Related pathways
- Citrate cycle (TCA cycle); Fatty acid degradation; Mycolic acid biosynthesis; beta-Alanine metabolism; Glycerolipid metabolism; Glycerophospholipid metabolism; Pyruvate metabolism; Lipoic acid metabolism
